A KEGG organism pathway
Organism: Microvirga ossetica (Prokaryotes > Bacteria > Alphaproteobacteria > Microvirga)
Derived from the reference map by orthology, which does not show that the pathway is active here.

Reactions:
- Daidzin => Daidzein. Daidzin + H2O <=> Daidzein + beta-D-Glucose (R13051, EC 3.2.1.21). Catalysed by beta-glucosidase: BB934_14375; beta-glucosidase: BB934_24955, BB934_00055.
- Genistin => Genistein. Genistin + H2O <=> Genistein + beta-D-Glucose (R13052, EC 3.2.1.21). Catalysed by beta-glucosidase: BB934_14375; beta-glucosidase: BB934_24955, BB934_00055.
- Rutin => Isoquercitrin. Rutin + H2O <=> Isoquercitrin + beta-L-Rhamnose (R13063, EC 3.2.1.40). Catalysed by alpha-L-rhamnosidase: BB934_43380.
- Isoquercitrin => Quercetin. Isoquercitrin + H2O <=> Quercetin + beta-D-Glucose (R13065, EC 3.2.1.21). Catalysed by beta-glucosidase: BB934_14375; beta-glucosidase: BB934_24955, BB934_00055.
- Naringin => Naringenin 7-O-beta-D-glucoside. Naringin + H2O <=> Naringenin 7-O-beta-D-glucoside + beta-L-Rhamnose (R13064, EC 3.2.1.40). Catalysed by alpha-L-rhamnosidase: BB934_43380.
- Naringenin 7-O-beta-D-glucoside => Naringenin. Naringenin 7-O-beta-D-glucoside + H2O <=> Naringenin + beta-D-Glucose (R13081, EC 3.2.1.21). Catalysed by beta-glucosidase: BB934_14375; beta-glucosidase: BB934_24955, BB934_00055.

The pathway described above: Degradation of flavonoids - Microvirga ossetica
KEGG pathway moc00946
Class: Metabolism > Biosynthesis of other secondary metabolites

Flavonoids are polyphenolic compounds with the C6-C3-C6 skeleton structure. Natural flavonoids, including their O-glycoside and C-glycoside forms, are synthesized as plant secondary metabolites and thus ubiquitously found in foods of plant origin. Because of the potential health benefits of dietary flavonoids, there has been much interest in characterizing the involvement of gut microbiome and identifying key metabolites and their interactions. For example, equol metabolized from soy products is known to have estrogenic activity.
